Pathway: ABC transporters - Ectopseudomonas mendocina ymp
KEGG pathway pmy02010
Organism: Ectopseudomonas mendocina ymp (Prokaryotes > Bacteria > other Gammaproteobacteria > Ectopseudomonas)
Projected from a reference pathway through KEGG orthologs, so not all of it need apply to this organism.
Class: Environmental Information Processing > Membrane transport

The ATP-binding cassette (ABC) transporters form one of the largest known protein families, and are widespread in bacteria, archaea, and eukaryotes. They couple ATP hydrolysis to active transport of a wide variety of substrates such as ions, sugars, lipids, sterols, peptides, proteins, and drugs. The structure of a prokaryotic ABC transporter usually consists of three components; typically two integral membrane proteins each having six transmembrane segments, two peripheral proteins that bind and hydrolyze ATP, and a periplasmic (or lipoprotein) substrate-binding protein. Many of the genes for the three components form operons as in fact observed in many bacterial and archaeal genomes. On the other hand, in a typical eukaryotic ABC transporter, the membrane spanning protein and the ATP-binding protein are fused, forming a multi-domain protein with the membrane-spanning domain (MSD) and the nucleotide-binding domain (NBD).

Interactions and regulation (reference wiring, genes placed by orthology):
* Sulfate/Thiosulfate is linked to the complex of Pmen_4348 [cysA] + Pmen_4316 [cysW]/Pmen_4347 [cysW] + Pmen_4317 [cysU]/Pmen_4346 [cysU] + Pmen_4318 [cysP] (relation type not given).
* Orthophosphate is linked to the complex of Pmen_0182 [pstB] + Pmen_0181 [pstA] + Pmen_0180 [pstC] + Pmen_2437 [pstS]/Pmen_0179 [pstS]/Pmen_4077 [pstS] (relation type not given).
* Nitrate/Nitrite/Cyanate is linked to the complex of Pmen_2103 [nrtC] + Pmen_2104 [nrtB] + Pmen_2105 [nrtA] (relation type not given).
* Orthophosphoric monoester is linked to the complex of Pmen_3198 [phnC]/Pmen_2890 [phnC] + Pmen_2888 [phnE]/Pmen_3199 [phnE]/Pmen_3200 [phnE] + Pmen_3197 [phnD]/Pmen_2889 [phnD] (relation type not given).
* Alkanesulfonate is linked to the complex of Pmen_4320 [ssuB]/Pmen_4329 [ssuB] + Pmen_4321 [ssuC]/Pmen_4330 [ssuC] + Pmen_4331 [ssuA]/Pmen_4323 [ssuA]/Pmen_4333 [ssuA] (relation type not given).
* Fe3+ is linked to the complex of Pmen_3343 [afuC] + Pmen_0330 [afuB] (relation type not given).
* Molybdate is linked to the complex of Pmen_4341 [modC] + Pmen_4340 [modB] + Pmen_4339 [modA] (relation type not given).
* L-Cystine is linked to the complex of Pmen_2007 [tcyC] + Pmen_2008 [tcyB] + Pmen_2009 [tcyA] (relation type not given).
* L-Amino acid is linked to the complex of Pmen_3557 [aapP] + Pmen_3558 [aapM] + Pmen_3559 [aapQ] + Pmen_3560 [aapJ] (relation type not given).
* Lipoprotein is linked to the complex of Pmen_1608 [lolD] + Pmen_1607 [lolC_E_F]/Pmen_1609 [lolC_E_F] (relation type not given).
* Putrescine is linked to the complex of Pmen_0349 [potI] + Pmen_0347 [potG] + Pmen_0344 [potF] group (Pmen_0344 [potF], Pmen_0346 [potF], Pmen_0124 [potF], Pmen_0340 [potF], Pmen_0345 [potF], Pmen_4052 [potF]) + Pmen_0348 [potH] (relation type not given).
* L-Arginine/L-Ornithine is linked to the complex of Pmen_2913 [aotP]/Pmen_1090 [aotP] + Pmen_2915 [aotQ]/Pmen_1093 [aotQ] + Pmen_2914 [aotM]/Pmen_1092 [aotM] + Pmen_2916 [aotJ] group (Pmen_2916 [aotJ], Pmen_3578 [aotJ], Pmen_1094 [aotJ], Pmen_1098 [aotJ]) (relation type not given).
* Lipopolysaccharide is linked to the complex of Pmen_0871 [lptB] + Pmen_3525 [lptG] + Pmen_3526 [lptF] (relation type not given).
* Heme is linked to the complex of Pmen_2791 [ccmA] + Pmen_2790 [ccmB] + Pmen_2789 [ccmC] (relation type not given).
* Maltose/Maltodextrin is linked to the complex of Pmen_3127 [malK]/Pmen_4471 [malK]/Pmen_1153 [msmX] + Pmen_3130 [malG] + Pmen_3131 [malF] + Pmen_3132 [malE] (relation type not given).
* Betaine/Choline/L-Proline is linked to the complex of Pmen_0487 [proV] + Pmen_0486 [proW] + Pmen_0499 [proX] group (Pmen_0499 [proX], Pmen_0484 [proX], Pmen_0485 [proX], Pmen_0063 [proX], Pmen_0488 [proX]) (relation type not given).
* Betaine/Choline/L-Proline is linked to the complex of Pmen_3117 [opuA] + Pmen_3116 [opuBD]/Pmen_3118 [opuBD] + Pmen_3115 [opuC] (relation type not given).
* Galactose oligosaccharide/Cyclomaltodextrin/Maltodextrin is linked to Pmen_3127 [malK]/Pmen_4471 [malK]/Pmen_1153 [msmX] (relation type not given).
* L-Lysine/L-Arginine/L-Ornithine is linked to the complex of Pmen_4271 [putative lysine/arginine/ornithine/histidine/octopine transport system permease protein] + Pmen_4269 [putative lysine/arginine/ornithine/histidine/octopine transport system ATP-binding protein] + Pmen_4272 [putative lysine/arginine/ornithine/histidine/octopine transport system permease protein] + Pmen_4270 [putative lysine/arginine/ornithine/histidine/octopine transport system substrate-binding protein] (relation type not given).
* L-Valine/L-Leucine/L-Isoleucine is linked to the complex of Pmen_1383 [livF] + Pmen_3835 [livG]/Pmen_1384 [livG] + Pmen_1385 [livM] + Pmen_1386 [livH]/Pmen_3836 [livH] + Pmen_1387 [livK] group (Pmen_1387 [livK], Pmen_4596 [livK], Pmen_3837 [livK], Pmen_1376 [livK]) (relation type not given).
* Melibiose/Raffinose/Isomaltotriose is linked to Pmen_1153 [msmX] (relation type not given).
* Mannitol/D-Sorbitol is linked to the complex of Pmen_3127 [malK]/Pmen_4471 [malK]/Pmen_1153 [msmX] + Pmen_4470 [smoG] + Pmen_4469 [smoF] + Pmen_4468 [smoE] (relation type not given).
* D-Methionine is linked to the complex of Pmen_2365 [metN]/Pmen_4503 [metN] + Pmen_4504 [metI]/Pmen_2366 [metI] + Pmen_2364 [metQ]/Pmen_4505 [metQ] (relation type not given).
* Urea is linked to the complex of Pmen_0697 [urtE] + Pmen_0698 [urtD] + Pmen_0699 [urtC] + Pmen_0700 [urtB] + Pmen_0701 [urtA] (relation type not given).
* Sucrose/Maltose/alpha,alpha-Trehalose is linked to Pmen_1153 [msmX] (relation type not given).
* Dipeptide/Heme/5-Aminolevulinate is linked to the complex of Pmen_0837 [dppF] + Pmen_0838 [dppD] + Pmen_0839 [dppC] + Pmen_0840 [dppB] + Pmen_0841 [dppA] group (Pmen_0841 [dppA], Pmen_0845 [dppA], Pmen_0844 [dppA], Pmen_4375 [dppA]) (relation type not given).
* alpha,alpha-Trehalose/Maltose is linked to Pmen_3127 [malK]/Pmen_4471 [malK] (relation type not given).
* Cellobiose is linked to Pmen_1153 [msmX] (relation type not given).
* alpha-1,5-L-Arabinobiose/alpha-1,5-L-Arabinotriose/alpha-1,5-L-Arabinotetraose is linked to Pmen_1153 [msmX] (relation type not given).
* Chitobiose is linked to Pmen_1153 [msmX] (relation type not given).
* Phospholipid is linked to the complex of Pmen_0876 [mlaF]/Pmen_0372 [mlaF] + Pmen_0373 [mlaE]/Pmen_0877 [mlaE] + Pmen_0879 [mlaC] + Pmen_0878 [mlaD]/Pmen_0371 [mlaD] + Pmen_0880 [mlaB] (relation type not given).
* Vitamin B12 is linked to Pmen_3846 [btuF] (relation type not given).
* Fe(III)hydroxamate is linked to the complex of Pmen_2865 [fhuD]/Pmen_3767 [fhuD] + Pmen_3768 [fhuB]/Pmen_2866 [fhuB] + Pmen_3769 [fhuC]/Pmen_2860 [fhuC] (relation type not given).
* D-Glucose/D-Mannose is linked to the complex of Pmen_1153 [msmX] + Pmen_1152 [gtsC] + Pmen_1151 [gtsB] + Pmen_1150 [gtsA] (relation type not given).
* Zinc cation is linked to the complex of Pmen_4497 [znuC] + Pmen_4498 [znuB] + Pmen_4495 [znuA] (relation type not given).
* AI-2/D-Ribose/D-Xylose is linked to Pmen_3830 [rbsB]/Pmen_0686 [rbsB] (relation type not given).
* Glycerol is linked to the complex of Pmen_2042 [glpS] + Pmen_2045 [glpQ] + Pmen_2044 [glpP] + Pmen_2047 [glpV] + Pmen_2043 [glpT] (relation type not given).

Genes:
* Pmen_4318: sulfate ABC transporter, periplasmic sulfate-binding protein [K02048]
* Pmen_4345: sulfate ABC transporter, periplasmic sulfate-binding protein [K23163]
* Pmen_4317: sulfate ABC transporter, inner membrane subunit CysT [K02046]
* Pmen_4346: sulfate ABC transporter, inner membrane subunit CysT [K02046]
* Pmen_4316: sulfate ABC transporter, inner membrane subunit CysW [K02047]
* Pmen_4347: sulfate ABC transporter, inner membrane subunit CysW [K02047]
* Pmen_4348: sulfate ABC transporter, ATPase subunit [K02045; EC 7.3.2.3]
* Pmen_2105: ABC-type nitrate/sulfonate/bicarbonate transport systems periplasmic components-like protein [K15576]
* Pmen_2104: nitrate ABC transporter, inner membrane subunit [K15577]
* Pmen_2103: nitrate ABC transporter, ATPase subunits C and D [K15578; EC 7.3.2.4]
* Pmen_4331: aliphatic sulfonates family ABC transporter, periplasmic ligand-binding protein [K15553]
* Pmen_4323: aliphatic sulfonates family ABC transporter, periplasmic ligand-binding protein [K15553]
* Pmen_4333: aliphatic sulfonates family ABC transporter, periplasmic ligand-binding protein [K15553]
* Pmen_4321: binding-protein-dependent transport systems inner membrane component [K15554]
* Pmen_4330: binding-protein-dependent transport systems inner membrane component [K15554]
* Pmen_4320: ABC transporter related protein [K15555; EC 7.6.2.14]
* Pmen_4329: ABC transporter related protein [K15555; EC 7.6.2.14]
* Pmen_4339: molybdenum ABC transporter, periplasmic molybdate-binding protein [K02020]
* Pmen_4340: molybdate ABC transporter, inner membrane subunit [K02018]
* Pmen_4341: molybdate ABC transporter, ATPase subunit [K02017; EC 7.3.2.5]
* Pmen_0330: binding-protein-dependent transport systems inner membrane component [K02011]
* Pmen_3343: ABC transporter related protein [K02010; EC 7.2.2.7]
* Pmen_0344: extracellular solute-binding protein, family 1 [K11073]
* Pmen_0346: extracellular solute-binding protein, family 1 [K11073]
* Pmen_0124: extracellular solute-binding protein, family 1 [K11073]
* Pmen_0340: extracellular solute-binding protein, family 1 [K11073]
* Pmen_0345: extracellular solute-binding protein, family 1 [K11073]
* Pmen_4052: extracellular solute-binding protein, family 1 [K11073]
* Pmen_0349: Ornithine carbamoyltransferase [K11074]
* Pmen_0348: binding-protein-dependent transport systems inner membrane component [K11075]
* Pmen_0347: spermidine/putrescine ABC transporter ATPase subunit [K11076; EC 7.6.2.16]
* Pmen_0499: Substrate-binding region of ABC-type glycine betaine transport system [K02002]
* Pmen_0484: Substrate-binding region of ABC-type glycine betaine transport system [K02002]
* Pmen_0485: Substrate-binding region of ABC-type glycine betaine transport system [K02002]
* Pmen_0063: Substrate-binding region of ABC-type glycine betaine transport system [K02002]
* Pmen_0488: Substrate-binding region of ABC-type glycine betaine transport system [K02002]
* Pmen_0486: binding-protein-dependent transport systems inner membrane component [K02001]
* Pmen_0487: glycine betaine/L-proline ABC transporter, ATPase subunit [K02000; EC 7.6.2.9]
* Pmen_3115: Substrate-binding region of ABC-type glycine betaine transport system [K05845]
* Pmen_3116: binding-protein-dependent transport systems inner membrane component [K05846]
* Pmen_3118: binding-protein-dependent transport systems inner membrane component [K05846]
* Pmen_3117: ABC transporter related protein [K05847; EC 7.6.2.9]
* Pmen_3132: maltooligosaccharide-binding protein [K10108]
* Pmen_3131: maltooligosaccharide ABC transporter membrane protein [K10109]
* Pmen_3130: maltooligosaccharide ABC transporter membrane protein [K10110]
* Pmen_3127: maltooligosaccharide ABC transporter ATP-binding protein [K10111; EC 7.5.2.-]
* Pmen_4471: sorbitol ABC transporter ATP-binding protein / mannitol ABC transporter ATP-binding protein [K10111; EC 7.5.2.-]
* Pmen_1153: glucose ABC transporter ATP-binding protein [K10112; EC 7.5.2.-]
* Pmen_4468: sorbitol-binding protein / mannitol-binding protein [K10227]
* Pmen_4469: sorbitol ABC transporter membrane protein / mannitol ABC transporter membrane protein [K10228]
* Pmen_4470: mannitol ABC transporter membrane protein / sorbitol ABC transporter membrane protein [K10229]
* Pmen_0879: toluene tolerance family protein [K07323]
* Pmen_0878: Mammalian cell entry related domain protein [K02067]
* Pmen_0371: Mammalian cell entry related domain protein [K02067]
* Pmen_0373: protein of unknown function DUF140 [K02066]
* Pmen_0877: protein of unknown function DUF140 [K02066]
* Pmen_0880: anti-sigma-factor antagonist [K07122]
* Pmen_0876: ABC transporter related protein [K02065]
* Pmen_0372: ABC transporter related protein [K02065]
* Pmen_1150: glucose-binding protein [K17315]
* Pmen_1151: glucose ABC transporter membrane protein [K17316]
* Pmen_1152: glucose ABC transporter membrane protein [K17317]
* Pmen_3830: monosaccharide ABC transporter substrate-binding protein, CUT2 family [K10439]
* Pmen_0686: monosaccharide ABC transporter substrate-binding protein, CUT2 family [K10439]
* Pmen_2047: carbohydrate ABC transporter substrate-binding protein, CUT1 family [K17321]
* Pmen_2044: carbohydrate ABC transporter membrane protein 1, CUT1 family [K17322]
* Pmen_2045: carbohydrate ABC transporter membrane protein 2, CUT1 family [K17323]
* Pmen_2042: carbohydrate ABC transporter ATP-binding protein, CUT1 family [K17324]
* Pmen_2043: carbohydrate ABC transporter ATP-binding protein, CUT1 family [K17325]
* Pmen_2437: phosphate ABC transporter substrate-binding protein, PhoT family [K02040]
* Pmen_0179: phosphate ABC transporter substrate-binding protein, PhoT family [K02040]
* Pmen_4077: phosphate ABC transporter substrate-binding protein, PhoT family [K02040]
* Pmen_0180: binding-protein-dependent transport systems inner membrane component [K02037]
* Pmen_0181: phosphate ABC transporter, inner membrane subunit PstA [K02038]
* Pmen_0182: phosphate ABC transporter ATP-binding protein, PhoT family [K02036; EC 7.3.2.1]
* Pmen_3197: phosphonate ABC transporter, periplasmic phosphonate-binding protein [K02044]
* Pmen_2889: phosphonate ABC transporter, periplasmic phosphonate-binding protein [K02044]
* Pmen_2888: phosphonate ABC transporter, inner membrane subunit [K02042]
* Pmen_3199: phosphonate ABC transporter, inner membrane subunit [K02042]
* Pmen_3200: phosphonate ABC transporter, inner membrane subunit [K02042]
* Pmen_3198: ABC transporter related protein [K02041; EC 7.3.2.2]
* Pmen_2890: phosphonate ABC transporter, ATPase subunit [K02041; EC 7.3.2.2]
* Pmen_3560: amino acid ABC transporter substrate-binding protein, PAAT family [K09969]
* Pmen_3559: amino acid ABC transporter membrane protein 1, PAAT family [K09970]
* Pmen_3558: amino acid ABC transporter membrane protein 2, PAAT family [K09971]
* Pmen_3557: amino acid ABC transporter ATP-binding protein, PAAT family [K09972; EC 7.4.2.1]
* Pmen_2009: L-cystine-binding protein / Diaminopimelate-binding protein [K02424]
* Pmen_2008: Diaminopimelate ABC transporter membrane protein / L-cystine ABC transporter membrane protein [K10009]
* Pmen_2007: L-cystine ABC transporter ATP-binding protein / Diaminopimelate ABC transporter ATP-binding protein [K10010; EC 7.4.2.1]
* Pmen_2916: L-arginine-binding protein / L-ornithine-binding protein [K10022]
* Pmen_3578: L-ornithine-binding protein / L-arginine-binding protein [K10022]
* Pmen_1094: L-ornithine-binding protein / L-arginine-binding protein [K10022]
* Pmen_1098: amino acid ABC transporter substrate-binding protein, PAAT family [K10022]
* Pmen_2914: L-arginine ABC transporter membrane protein / L-ornithine ABC transporter membrane protein [K10023]
* Pmen_1092: L-ornithine ABC transporter membrane protein / L-arginine ABC transporter membrane protein [K10023]
* Pmen_2915: L-ornithine ABC transporter membrane protein / L-arginine ABC transporter membrane protein [K10024]
* Pmen_1093: L-ornithine ABC transporter membrane protein / L-arginine ABC transporter membrane protein [K10024]
* Pmen_2913: L-ornithine ABC transporter ATP-binding protein / L-arginine ABC transporter ATP-binding protein [K10025; EC 7.4.2.1]
* Pmen_1090: L-ornithine ABC transporter ATP-binding protein / L-arginine ABC transporter ATP-binding protein [K10025; EC 7.4.2.1]
* Pmen_4270: amino acid ABC transporter substrate-binding protein, PAAT family [K23055]
* Pmen_4271: amino acid ABC transporter membrane protein 1, PAAT family [K23056]
* Pmen_4272: amino acid ABC transporter membrane protein 2, PAAT family [K23057]
* Pmen_4269: amino acid ABC transporter ATP-binding protein, PAAT family [K23058; EC 7.4.2.1]
* Pmen_1387: L-valine-binding protein / L-isoleucine-binding protein / L-leucine-binding protein [K01999]
* Pmen_4596: amino acid/amide ABC transporter substrate-binding protein, HAAT family [K01999]
* Pmen_3837: amino acid/amide ABC transporter substrate-binding protein, HAAT family [K01999]
* Pmen_1376: amino acid/amide ABC transporter substrate-binding protein, HAAT family [K01999]
* Pmen_1386: L-leucine ABC transporter membrane protein / L-valine ABC transporter membrane protein / L-isoleucine ABC transporter membrane protein [K01997]
* Pmen_3836: amino acid/amide ABC transporter membrane protein 1, HAAT family [K01997]
* Pmen_3835: monosaccharide ABC transporter ATP-binding protein, CUT2 family [K01995]
* Pmen_1385: L-leucine ABC transporter membrane protein / L-isoleucine ABC transporter membrane protein / L-valine ABC transporter membrane protein [K01998]
* Pmen_1384: L-isoleucine ABC transporter ATP-binding protein / L-valine ABC transporter ATP-binding protein / L-leucine ABC transporter ATP-binding protein [K01995]
* Pmen_1383: L-leucine ABC transporter ATP-binding protein / L-valine ABC transporter ATP-binding protein / L-isoleucine ABC transporter ATP-binding protein [K01996]
* Pmen_2364: NLPA lipoprotein [K02073]
* Pmen_4505: NLPA lipoprotein [K02073]
* Pmen_4504: binding-protein-dependent transport systems inner membrane component [K02072]
* Pmen_2366: binding-protein-dependent transport systems inner membrane component [K02072]
* Pmen_2365: ABC transporter related protein [K02071]
* Pmen_4503: ABC transporter related protein [K02071]
* Pmen_0701: amino acid/amide ABC transporter substrate-binding protein, HAAT family [K11959]
* Pmen_0700: amino acid/amide ABC transporter membrane protein 1, HAAT family [K11960]
* Pmen_0699: amino acid/amide ABC transporter membrane protein 2, HAAT family [K11961]
* Pmen_0698: ABC transporter related protein [K11962]
* Pmen_0697: amino acid/amide ABC transporter ATP-binding protein 2, HAAT family [K11963]
* Pmen_0841: extracellular solute-binding protein, family 5 [K12368]
* Pmen_0845: extracellular solute-binding protein, family 5 [K12368]
* Pmen_0844: extracellular solute-binding protein, family 5 [K12368]
* Pmen_4375: 4-phytase [K12368]
* Pmen_0840: Alkaline phosphatase [K12369]
* Pmen_0839: binding-protein-dependent transport systems inner membrane component [K12370]
* Pmen_0838: oligopeptide/dipeptide ABC transporter, ATPase subunit [K12371]
* Pmen_0837: oligopeptide/dipeptide ABC transporter, ATPase subunit [K12372]
* Pmen_2060: extracellular solute-binding protein, family 5 [K13893]
* Pmen_2061: extracellular solute-binding protein, family 5 [K13893]
* Pmen_2059: binding-protein-dependent transport systems inner membrane component [K13894]
* Pmen_2058: binding-protein-dependent transport systems inner membrane component [K13895]
* Pmen_2057: ABC transporter related protein [K13896]
* Pmen_2865: periplasmic binding protein [K23227]
* Pmen_3767: periplasmic binding protein [K23227]
* Pmen_3768: transport system permease protein [K23228]
* Pmen_2866: transport system permease protein [K23228]
* Pmen_3769: ABC transporter related protein [K10829; EC 7.2.2.16]
* Pmen_2860: ABC transporter related protein [K10829; EC 7.2.2.16]
* Pmen_3846: periplasmic binding protein [K06858]
* Pmen_4495: periplasmic solute binding protein [K09815]
* Pmen_4498: ABC-3 protein [K09816]
* Pmen_4497: ABC transporter related protein [K09817; EC 7.2.2.20]
* Pmen_1607: lipoprotein releasing system, transmembrane protein, LolC/E family [K09808]
* Pmen_1609: lipoprotein releasing system, transmembrane protein, LolC/E family [K09808]
* Pmen_1608: lipoprotein releasing system, ATP-binding protein [K09810; EC 7.6.2.-]
* Pmen_2788: Heme exporter protein D (CcmD) [K02196]
* Pmen_2789: heme exporter protein CcmC [K02195]
* Pmen_2790: heme exporter protein CcmB [K02194]
* Pmen_2791: heme exporter protein CcmA [K02193; EC 7.6.2.5]
* Pmen_3526: permease YjgP/YjgQ family protein [K07091]
* Pmen_3525: permease YjgP/YjgQ family protein [K11720]
* Pmen_0871: ABC transporter related protein [K06861; EC 7.5.2.5]
* Pmen_4173: cell division protein FtsX [K09811]
* Pmen_4174: cell division ATP-binding protein FtsE [K09812]
* Pmen_0594: lipid A ABC exporter, fused ATPase and inner membrane subunits MsbA [K11085; EC 7.5.2.6]
* Pmen_1307: ABC transporter related protein [K18893]
* Pmen_1803: ABC transporter related protein [K12541]
* Pmen_0720: type I secretion system ATPase [K12536]
* Pmen_2872: cyclic peptide transporter [K06159]
